Organism: Trematosphaeria pertusa. Proteins placed by automatic annotation (unreviewed entries).

Sub-pathway: CTP from UDP
Step 2 of 2: CTP synthase (glutamine hydrolyzing) (EC 6.3.4.2). Genes: BU26DRAFT_551697 (A0A6A6ICT1)
  UTP + L-glutamine + ATP + H2O = CTP + L-glutamate + ADP + phosphate + 2 H(+) [RHEA:26426]

Pathway: CTP biosynthesis via de novo pathway (pyrimidine metabolism) in Trematosphaeria pertusa.
